Threonine biosynthesis in Candidatus Nitrososphaera gargensis Ga9.2

Genome GCF_000303155.1 (Nitrososphaerota); 2 of 3 orthologous groups present.

- ThrB, Homoserine kinase (COG0083; EC 2.7.1.39): NGAR_RS10285 (WP_148681293.1, 310 aa)
  L-homoserine + ATP = O-phospho-L-homoserine + ADP + H(+)
- ThrC, Threonine synthase (COG0498; EC 4.2.3.1): NGAR_RS08225 (WP_015019232.1, 446 aa), NGAR_RS16885 (WP_015021040.1, 407 aa)
  O-phospho-L-homoserine + H2O = L-threonine + phosphate
Not found in this genome: SrkA (COG2334)
